MapMan bin: Nutrient uptake > metal homeostasis > iron > chelation-based strategy uptake
Species: Capsicum annuum
Database: MapMan bin assignment (PLAZA 5.0)
Identifier: 25.4.2.2
Parent bin: Nutrient uptake > metal homeostasis > iron
Child terms with annotated genes: Nutrient uptake > metal homeostasis > iron > chelation-based strategy uptake > phytosiderophore biosynthesis (2); Nutrient uptake > metal homeostasis > iron > chelation-based strategy uptake > ferric cation-chelator transporter (YSL) (6)

Nutrient uptake > metal homeostasis > iron > chelation-based strategy uptake > phytosiderophore biosynthesis (2):
CAN.G1076.4 CAN.G1076.5

Nutrient uptake > metal homeostasis > iron > chelation-based strategy uptake > ferric cation-chelator transporter (YSL) (6):
- CAN.G1392.2
- CAN.G157.18
- CAN.G809.77
- CAN.G801.7
- CAN.G481.65
- CAN.G567.84
